SLC6A3: predicted functional interactions
Reactome functional interaction network. Organism: Homo sapiens.

SLC6A3 has a predicted functional interaction (classifier score) with PICK1 (0.91), SLC18A2 (0.91), STX1A (0.94).